D-Glutamine and D-glutamate metabolism in Aeromicrobium phoceense
Subsystem of 2754045.3 (emmamglass/ProbioticsAndWomensHealth), a genome-scale metabolic model of Aeromicrobium phoceense. It holds 4 reactions and 5 genes.
The model file names no subsystems; reactions are grouped by the subsystem or pathway that their identifiers have in BiGG, VMH, KEGG or MetaCyc, so a group may be only a fragment of its pathway.
Identifiers like aez:C3E78_04890 are KEGG genes, often of other species, which seem to stand in for this genome's matching genes.

1. Glutamate Racemase, EC 5.1.1.3
   L-Glutamate ⇌ D-Glutamate  (cytosol)
   Genes: aez:C3E78_04890

2. UDP-N-acetylmuramoyl-L-alanine:D-glutamate ligase(ADP-forming), EC 6.3.2.9
   UDP-N-acetylmuramoyl-L-alanine + ATP + D-Glutamate → UDP-N-acetylmuramoyl-L-alanyl-D-glutamate + ADP + Phosphate + H+  (cytosol)
   Genes: aer:AERYTH_10565

3. UDP-N-acetylmuramate:L-alanine ligase (ADP-forming), EC 6.3.2.8
   ATP + L-Alanine + UDP-MurNAc → UDP-N-acetylmuramoyl-L-alanine + ADP + Phosphate + H+  (cytosol)
   Genes: ndk:I601_2734 or aez:C3E78_07155

4. D-Glutamine amidohydrolase, EC 3.5.1.2, 3.5.1.35, 3.5.1.38
   D-Glutamine + H2O → NH3 + D-Glutamate  (cytosol)
   Genes: nal:B005_4891

Genes: aez:C3E78_04890, ndk:I601_2734, aez:C3E78_07155, nal:B005_4891, aer:AERYTH_10565